Organism: Dickeya parazeae Ech586. Proteins placed by automatic annotation (unreviewed entries).

Sub-pathway: dimethylallyl diphosphate from (2E)-4-hydroxy-3-methylbutenyl diphosphate
Step 1 of 1: 4-hydroxy-3-methylbut-2-enyl diphosphate reductase (EC 1.17.7.4). Genes: ispH (Dd586_3585, D2BWR2)
  dimethylallyl diphosphate + 2 oxidized [2Fe-2S]-[ferredoxin] + H2O = (2E)-4-hydroxy-3-methylbut-2-enyl diphosphate + 2 reduced [2Fe-2S]-[ferredoxin] + 2 H(+) [RHEA:24825]
  isopentenyl diphosphate + 2 oxidized [2Fe-2S]-[ferredoxin] + H2O = (2E)-4-hydroxy-3-methylbut-2-enyl diphosphate + 2 reduced [2Fe-2S]-[ferredoxin] + 2 H(+) [RHEA:24488]

Pathway: dimethylallyl diphosphate biosynthesis (isoprenoid biosynthesis) in Dickeya parazeae Ech586.
